# Chromatin organisation > histone chaperone activities > histone chaperone (NAP)

Organism: Micromonas commoda
Source: MapMan bin assignment (PLAZA 5.0)

Genes assigned to this bin (1):
- MCO16G175

Identifier: 12.2.6
Parent bin: Chromatin organisation > histone chaperone activities
